Protoporphyrin-IX biosynthesis in Desulforamulus ruminis DSM 2154

Class: Porphyrin-containing compound metabolism. Proteins placed by automatic annotation (unreviewed entries).

Sub-pathway: 5-aminolevulinate from L-glutamyl-tRNA(Glu)
Step 1 of 2: glutamyl-tRNA reductase (EC 1.2.1.70). Genes: hemA (Desru_1620, F6DSA6)
  (S)-4-amino-5-oxopentanoate + tRNA(Glu) + NADP(+) = L-glutamyl-tRNA(Glu) + NADPH + H(+) [RHEA:12344]
Step 2 of 2: glutamate-1-semialdehyde 2,1-aminomutase (EC 5.4.3.8). Genes: hemL (Desru_1628, F6DSB4)
  (S)-4-amino-5-oxopentanoate = 5-aminolevulinate [RHEA:14265]

Sub-pathway: coproporphyrinogen-III from 5-aminolevulinate
Step 1 of 4: porphobilinogen synthase (EC 4.2.1.24). Genes: Desru_1624 (F6DSB0)
  2 5-aminolevulinate = porphobilinogen + 2 H2O + H(+) [RHEA:24064]
Step 2 of 4: hydroxymethylbilane synthase (EC 2.5.1.61). Genes: hemC (Desru_1621, F6DSA7)
  4 porphobilinogen + H2O = hydroxymethylbilane + 4 NH4(+) [RHEA:13185]
